Gut microbiome atlas model msp_1613: Drug metabolism - other enzymes
Organism: unclassified Selenomonadaceae (metagenomic species pangenome msp_1613)
10 reactions.
The model file names no subsystems; reactions are grouped by the subsystem or pathway that their identifiers have in BiGG, VMH, KEGG or MetaCyc, so a group may be only a fragment of its pathway.

- NH3 + Doxifluridine => H2O + H+ + 5'-Deoxy-5-fluorocytidine in the cytosol. 5'-deoxy-5-fluorocytidine aminohydrolase (EC 3.5.4.5), no gene assigned.
- H2O + 2 H+ + 2-Fluoro-3-ureidopropionic acid => CO2 + NH3 + alpha-Fluoro-beta-alanine in the cytosol. alpha-fluoro-beta-ureidopropionic acid amidohydrolase (EC 3.5.1.6), no gene assigned.
- Ribose 1-phosphate + 5-FU <=> Phosphate + H+ + 5-Fluorouridine in the cytosol. 5-fluorouridine:phosphate alpha-D-ribosyltransferase (EC 2.4.2.3), no gene assigned.
- ATP + 5-Fluorouridine <=> ADP + 5-Fluorouridine monophosphate in the cytosol. ATP:5-fluorouridine 5'-phosphotransferase (EC 2.7.1.48), no gene assigned.
- PRPP + 5-FU => PPi + 5-Fluorouridine monophosphate in the cytosol. 5-fluorouridine monophosphate:diphosphate (EC 2.4.2.10), no gene assigned.
- PRPP + Mercaptopurine <=> PPi + 6-Thioinosine 5'-monophosphate in the cytosol. 6-thioinosine 5'-monophosphate:diphosphate (EC 2.4.2.8), no gene assigned.
- H2O + NAD + 6-Thioinosine 5'-monophosphate <=> NADH + H+ + 6-Thioxanthine 5'-monophosphate in the cytosol. 6-thioinosine 5'-monophosphate:NAD+ oxidoreductase (EC 1.1.1.205), no gene assigned.
- PRPP + 6-Methylmercaptopurine => PPi + 6-Methylthioinosine-5'-monophosphate in the cytosol. 6-methylthiopurine 5'-monophosphate ribonucleotide:diphosphate (EC 2.4.2.8), no gene assigned.
- PRPP + Thioguanine <=> PPi + 6-Thioguanosine monophosphate in the cytosol. 6-thioguanosine monophosphate:diphosphate (EC 2.4.2.8), no gene assigned.
- PPi + AMP + L-Glutamate + H+ + 6-Thioguanosine monophosphate => H2O + ATP + L-Glutamine + 6-Thioxanthine 5'-monophosphate in the cytosol. 6-thioxanthine 5'-monophosphate:L-glutamine amido-ligase (EC 6.3.5.2), no gene assigned.